Pentose and glucuronate interconversions in Erwinia sp. (strain Ejp617)
Subsystem of Path2Models BMID000000142661, a genome-scale metabolic model of Erwinia sp. (strain Ejp617). It holds 11 reactions and 10 genes.
The model assigns no subsystems; reactions are grouped by the KEGG pathway of their KEGG reaction, so a group may be only a fragment of its pathway. Arrows are two-way because the pipeline did not curate directions.

reaction | equation | compartment | EC | gene rule | PMID
D-Ribulose-5-phosphate 3-epimerase | D-xylulose 5-phosphate(2-) <=> D-ribulose 5-phosphate(2-) | intracellular | 5.1.3.1 | EJP617_09070 | -
ATP:D-ribulose 5-phosphotransferase | H(+) + D-ribulose 5-phosphate(2-) + ADP <=> ATP + D-Ribulose | intracellular | 2.7.1.16, 2.7.1.47 | EJP617_28610 | -
L-Arabinose aldose-ketose-isomerase | L-arabinopyranose <=> L-Ribulose | intracellular | 5.3.1.4 | EJP617_28600 | -
ATP:L-ribulose 5-phosphotransferase | H(+) + ADP + L-ribulose 5-phosphate(2-) <=> L-Ribulose + ATP | intracellular | 2.7.1.16 | EJP617_28610 | -
L-ribulose-5-phosphate 4-epimerase | D-xylulose 5-phosphate(2-) <=> L-ribulose 5-phosphate(2-) | intracellular | 5.1.3.4 | EJP617_30000 | -
UTP:alpha-D-glucose-1-phosphate uridylyltransferase | H(+) + diphosphate(3-) + UDP-D-glucose(2-) <=> H(+) + UTP (3-) + alpha-D-glucose 1-phosphate(2-) | intracellular | 2.7.7.9 | EJP617_30500 or EJP617_32990 | -
2,5-dioxopentanoate:NADP+ 5-oxidoreductase | H2O + NADP(+) + 2,5-dioxopentanoate <=> 2 H(+) + 2-oxoglutarate + NADPH | intracellular | 1.2.1.-, 1.2.1.26, 1.2.1.3 | EJP617_31840 | -
Poly(1,4-alpha-D-galacturonate) galacturonohydrolase | H2O + Pectate <=> alpha-D-galacturonate + Pectate | intracellular | 3.2.1.15, 3.2.1.67 | EJP617_32380 | -
Poly(1,4-alpha-D-galacturonate) glycanohydrolase | H2O + Pectate <=> alpha-D,alpha-D-digalacturonate + Pectate | intracellular | 3.2.1.15 | EJP617_32380 | -
D-arabinitol:NAD 4-oxidoreductase | H(+) + NADH(2-) + D-Xylulose <=> D-arabinitol + NAD(+) | intracellular | 1.1.1.11 | EJP617_10990 | -
UDP-glucose:NAD+ 6-oxidoreductase | H2O + UDP-D-glucose(2-) + 2 NAD(+) <=> 3 H(+) + 2 NADH(2-) + UDP-alpha-D-glucuronate(3-) | intracellular | 1.1.1.22 | EJP617_30490 | -